MapMan bin: Chromatin organisation > post-translational histone modification > histone acetylation > HD1-type histone deacetylase family > class-I histone deacetylase activities > SNL-HDA19 histone deacetylase complex > deacetylase component HDA19
Species: Marchantia polymorpha
Database: MapMan bin assignment (MapMan store resource 538)
Identifier: 12.3.2.3.1.2.1
Parent bin: Chromatin organisation > post-translational histone modification > histone acetylation > HD1-type histone deacetylase family > class-I histone deacetylase activities > SNL-HDA19 histone deacetylase complex

Genes assigned to this bin (1):
- mapoly0107s0034
